# Protein homeostasis > ubiquitin-proteasome system > ubiquitin-fold protein conjugation > Cullin-based ubiquitylation complexes > CUL3-BTB E3 ubiquitin ligase complexes > BTB/POZ substrate adaptor activities > substate adaptor (LRB)

Organism: Dioscorea dumetorum
Source: MapMan bin assignment (PLAZA 5.0)

Genes assigned to this bin (1):
- DDU314G0108

Identifier: 19.2.2.8.2.2.2
Parent bin: Protein homeostasis > ubiquitin-proteasome system > ubiquitin-fold protein conjugation > Cullin-based ubiquitylation complexes > CUL3-BTB E3 ubiquitin ligase complexes > BTB/POZ substrate adaptor activities
